Pathway: Nitrogen metabolism - Sphingomonas sabuli
KEGG pathway ssau00910
Organism: Sphingomonas sabuli (Prokaryotes > Bacteria > Alphaproteobacteria > Sphingomonas)
Projected from a reference pathway through KEGG orthologs, so not all of it need apply to this organism.
Only part of this genome's gene assignments is listed here.
Class: Metabolism > Energy metabolism

Reactions
Ammonia => L-Glutamine. ATP + L-Glutamate + Ammonia <=> ADP + Orthophosphate + L-Glutamine (R00253, EC 6.3.1.2). Catalysed by glutamine synthetase: glnA (H8M03_03815).
